Carbapenem biosynthesis - Stenotrophomonas oahuensis
KEGG pathway sou00332
Organism: Stenotrophomonas oahuensis (Prokaryotes > Bacteria > other Gammaproteobacteria > Stenotrophomonas)
Genes are placed on KEGG's reference pathway by orthology. The organism may not use every step.
Class: Metabolism > Biosynthesis of other secondary metabolites

Reactions
  L-Glutamate => L-Glutamyl 5-phosphate. ATP + L-Glutamate <=> ADP + L-Glutamyl 5-phosphate (R00239, EC 2.7.2.11). Catalysed by glutamate 5-kinase: proB (PDM29_00040).
  L-Glutamyl 5-phosphate => L-Glutamate 5-semialdehyde. L-Glutamate 5-semialdehyde + Orthophosphate + NADP+ <=> L-Glutamyl 5-phosphate + NADPH + H+ (R03313, EC 1.2.1.41). Catalysed by glutamate-5-semialdehyde dehydrogenase: PDM29_00035.
